Cofactor and Prosthetic Group Biosynthesis in Chlorobium limicola DSM 245
Subsystem of EMBL GEMs Chlorobium limicola DSM 245, a genome-scale metabolic model of Chlorobium limicola DSM 245. It holds 105 reactions and 84 genes.
The model file names no subsystems; reactions are grouped by the subsystem or pathway that their identifiers have in BiGG, VMH, KEGG or MetaCyc, so a group may be only a fragment of its pathway.

reaction | equation | compartment | EC | gene rule | PMID
4-amino-4-deoxychorismate synthase | Chorismate + L-Glutamine → 4-amino-4-deoxychorismate + L-Glutamate | cytosol | 2.6.1.85 | WP_012466893.1 | -
4-aminobenzoate synthase | 4-amino-4-deoxychorismate → 4-Aminobenzoate + H+ + Pyruvate | cytosol | 4.1.3.38 | WP_012466893.1 or WP_012467396.1 | -
Dihydropteroate synthase | 4-Aminobenzoate + 6-hydroxymethyl-dihydropterin pyrophosphate → Dihydropteroate + Diphosphate | cytosol | 2.5.1.15 | WP_012466886.1 | -
Dihydrofolate synthase | ATP + Dihydropteroate + L-Glutamate → ADP + 7,8-Dihydrofolate + H+ + Phosphate | cytosol | 6.3.2.17 | WP_012465297.1 or WP_012466886.1 | -
Dihydrofolate reductase | 7,8-Dihydrofolate + H+ + NADPH ⇌ NADP+ + 5,6,7,8-Tetrahydrofolate | cytosol | 1.5.1.3 | - | -
1-deoxy-D-xylulose 5-phosphate synthase | Glyceraldehyde 3-phosphate + H+ + Pyruvate → CO2 + 1-deoxy-D-xylulose 5-phosphate | cytosol | 2.2.1.7 | WP_012466643.1 | -
1-deoxy-D-xylulose reductoisomerase | 1-deoxy-D-xylulose 5-phosphate + H+ + NADPH → 2-C-methyl-D-erythritol 4-phosphate + NADP+ | cytosol | 1.1.1.267 | WP_012465072.1 | -
2-C-methyl-D-erythritol 4-phosphate cytidylyltransferase | 2-C-methyl-D-erythritol 4-phosphate + CTP + H+ → 4-(cytidine 5'-diphospho)-2-C-methyl-D-erythritol + Diphosphate | cytosol | 2.7.7.60 | WP_012466441.1 | -
4-(cytidine 5'-diphospho)-2-C-methyl-D-erythritol kinase | 4-(cytidine 5'-diphospho)-2-C-methyl-D-erythritol + ATP → 2-phospho-4-(cytidine 5'-diphospho)-2-C-methyl-D-erythritol + ADP + H+ | cytosol | 2.7.1.148 | WP_012466615.1 | -
2-C-methyl-D-erythritol 2,4-cyclodiphosphate synthase | 2-phospho-4-(cytidine 5'-diphospho)-2-C-methyl-D-erythritol → 2-C-methyl-D-erythritol 2,4-cyclodiphosphate + CMP | cytosol | 4.6.1.12 | - | -
2C-methyl-D-erythritol 2,4 cyclodiphosphate dehydratase | 2-C-methyl-D-erythritol 2,4-cyclodiphosphate + NADH → 1-hydroxy-2-methyl-2-(E)-butenyl 4-diphosphate + H2O + NAD+ | cytosol | - | - | -
1-hydroxy-2-methyl-2-(E)-butenyl 4-diphosphate reductase (dmpp) | H+ + 1-hydroxy-2-methyl-2-(E)-butenyl 4-diphosphate + NADH → Dimethylallyl diphosphate + H2O + NAD+ | cytosol | 1.17.1.2 | WP_012465319.1 or WP_012465323.1 | -
Dimethylallyltranstransferase | Dimethylallyl diphosphate + Isopentenyl diphosphate → Geranyl diphosphate + Diphosphate | cytosol | 2.5.1.1 | WP_012465290.1 or WP_012466049.1 | -
Geranyltranstransferase | Geranyl diphosphate + Isopentenyl diphosphate → Farnesyl diphosphate + Diphosphate | cytosol | 2.5.1.10 | WP_012465290.1 or WP_012466049.1 or WP_012466504.1 | -
Octaprenyl pyrophosphate synthase | Farnesyl diphosphate + 5 Isopentenyl diphosphate → All-trans-Octaprenyl diphosphate + 5 Diphosphate | cytosol | 2.5.1.90 | WP_012466049.1 | -
1,4-dihydroxy-2-naphthoate octaprenyltransferase | 1,4-Dihydroxy-2-naphthoate + All-trans-Octaprenyl diphosphate → 2-Demethylmenaquinone 8 + CO2 + H+ + Diphosphate | cytosol | - | WP_012466632.1 | -
Undecaprenyl diphosphate synthase | Farnesyl diphosphate + 8 Isopentenyl diphosphate → 8 Diphosphate + Undecaprenyl diphosphate | cytosol | 2.5.1, 2.5.1.31, 2.5.1. | WP_041465627.1 | -
1-hydroxy-2-methyl-2-(E)-butenyl 4-diphosphate reductase (ipdp) | H+ + 1-hydroxy-2-methyl-2-(E)-butenyl 4-diphosphate + NADH → H2O + Isopentenyl diphosphate + NAD+ | cytosol | 1.17.1.2 | WP_012465319.1 or WP_012465323.1 | -
2C-methyl-D-erythritol 2,4 cyclodiphosphate dehydratase | 2-C-methyl-D-erythritol 2,4-cyclodiphosphate + 2 Flavodoxin reduced + H+ → 2 Flavodoxin semi oxidized + 1-hydroxy-2-methyl-2-(E)-butenyl 4-diphosphate + H2O | cytosol | - | - | -
Pyridoxine 5'-phosphate synthase | 1-deoxy-D-xylulose 5-phosphate + NAD+ + O-Phospho-4-hydroxy-L-threonine → CO2 + H+ + 2 H2O + NADH + Pyridoxine 5'-phosphate + Phosphate | cytosol | - | WP_012465514.1 and WP_041465992.1 | -
Pyridoxine 5'-phosphate oxidase | O2 + Pyridoxine 5'-phosphate → Hydrogen peroxide + Pyridoxal 5'-phosphate | cytosol | 1.4.3.5 | WP_012466148.1 | -
D-alanine transaminase | D-Alanine + Pyridoxal 5'-phosphate → Pyridoxamine 5'-phosphate + Pyruvate | cytosol | - | WP_041466021.1 | -
Pyridoxamine 5'-phosphate oxidase | H2O + O2 + Pyridoxamine 5'-phosphate → Hydrogen peroxide + Ammonium + Pyridoxal 5'-phosphate | cytosol | 1.4.3.5 | WP_012466148.1 | -
Alanine transaminase | L-Alanine + Pyridoxal 5'-phosphate → Pyridoxamine 5'-phosphate + Pyruvate | cytosol | - | WP_041466021.1 | -
Thiazole phosphate synthesis | ATP + L-Cysteine + 1-deoxy-D-xylulose 5-phosphate + L-Tyrosine → 4-Methyl-5-(2-phosphoethyl)-thiazole + L-Alanine + AMP + CO2 + H+ + H2O + Diphosphate + 4-Hydroxy-benzyl alcohol | cytosol | - | WP_012465629.1 | -
Thiamine-phosphate diphosphorylase | 2-Methyl-4-amino-5-hydroxymethylpyrimidine diphosphate + 4-Methyl-5-(2-phosphoethyl)-thiazole + H+ → Diphosphate + Thiamin monophosphate | cytosol | 2.5.1.3 | WP_012466343.1 | -
Thiamine-phosphate kinase | ATP + Thiamin monophosphate → ADP + Thiamine diphosphate | cytosol | 2.7.4.16 | WP_012465234.1 | -
Thiazole phosphate synthesis | ATP + Dehydroglycine + 1-deoxy-D-xylulose 5-phosphate + H+ + IscS with bound sulfur + NADPH → 4-Methyl-5-(2-phosphoethyl)-thiazole + AMP + CO2 + 2 H2O + IscS sulfur acceptor protein + NADP+ + Diphosphate | cytosol | - | - | -
ISC Cysteine desulfuration | L-Cysteine + IscS sulfur acceptor protein → L-Alanine + IscS with bound sulfur | cytosol | - | WP_012467067.1 | -
ISC [2Fe-2S] regeneration | [2Fe-1S] desulfurated iron-sulfur cluster + IscS with bound sulfur + IscU scaffold protein → 4 H+ + IscS sulfur acceptor protein + IscU with bound [2Fe-2S] cluster | cytosol | - | WP_012467066.1 and WP_012467067.1 | -
ISC [2Fe-2S] Synthesis II | FADH2 + 2 Fe2+ + 2 IscS with bound sulfur + IscU with bound [2Fe-2S] cluster → FAD + 6 H+ + 2 IscS sulfur acceptor protein + IscU with two bound [2Fe-2S] clusters | cytosol | - | WP_012467066.1 and WP_012467067.1 | -
ISC [4Fe-4S] Reduction | FADH2 + 2 H+ + IscU with two bound [2Fe-2S] clusters → FAD + IscU with bound [4Fe-4S] cluster | cytosol | - | WP_012467066.1 and WP_012467067.1 | -
ISC [4Fe-4S] Transfer | 4 H+ + IscU with bound [4Fe-4S] cluster → [4Fe-4S] iron-sulfur cluster + IscU scaffold protein | cytosol | - | WP_012467066.1 and WP_012467067.1 | -
Lipoate synthase | [4Fe-4S] iron-sulfur cluster + 2 S-Adenosyl-L-methionine + H+ + NAD+ + Octanoate (protein bound) → [2Fe-2S] iron-sulfur cluster + 2 5'-Deoxyadenosine + 2 Fe2+ + Lipoate (protein bound) + 2 L-Methionine + NADH | cytosol | - | WP_012466157.1 | -
Biotin synthase | [2Fe-2S] iron-sulfur cluster + S-Adenosyl-L-methionine + Dethiobiotin → [2Fe-1S] desulfurated iron-sulfur cluster + Biotin + 5'-Deoxyadenosine + H+ + L-Methionine | cytosol | - | WP_012467316.1 | -
Biotin synthase | Dethiobiotin + 2 Sulfur ⇌ Biotin + Hydrogen sulfide | cytosol | 2.8.1.6 | - | -
5'-deoxyadenosine nuclosidase | 5'-Deoxyadenosine + H2O → 5'-deoxyribose + Adenine | cytosol | - | - | -
Ferrochelatase | Fe2+ + Protoporphyrin → 2 H+ + Protoheme | cytosol | 4.99.1.1 | - | -
Sirohydrochlorin ferrochelatase | Fe2+ + Sirohydrochlorin → 3 H+ + Siroheme | cytosol | 4.99.1.4 | WP_012465672.1 or WP_012465673.1 or WP_012465964.1 | -
ISC [2Fe-2S] Transfer | 4 H+ + IscU with bound [2Fe-2S] cluster → [2Fe-2S] iron-sulfur cluster + IscU scaffold protein | cytosol | - | WP_012467066.1 and WP_012467067.1 | -
Glutamyl-tRNA synthetase | ATP + L-Glutamate + TRNA (Glu) → AMP + L-Glutamyl-tRNA(Glu) + Diphosphate | cytosol | 6.1.1.24 | WP_012465333.1 | -
Glutamyl-tRNA reductase | L-Glutamyl-tRNA(Glu) + H+ + NADPH → L-Glutamate 1-semialdehyde + NADP+ + TRNA (Glu) | cytosol | 1.2.1.70 | WP_012465852.1 | -
Glutamate-1-semialdehyde aminotransferase | L-Glutamate 1-semialdehyde ⇌ 5-Amino-4-oxopentanoate | cytosol | 5.4.3.8 | WP_012467281.1 | -
Porphobilinogen synthase | 2 5-Amino-4-oxopentanoate → H+ + 2 H2O + Porphobilinogen | cytosol | 4.2.1.24 | WP_012465840.1 | -
Hydroxymethylbilane synthase | H2O + 4 Porphobilinogen → Hydroxymethylbilane + 4 Ammonium | cytosol | 4.3.1.8 | WP_012465851.1 | -
Uroporphyrinogen-III synthase | Hydroxymethylbilane → H2O + Uroporphyrinogen III | cytosol | 4.2.1.75 | WP_012465673.1 | -
Uroporphyrinogen methyltransferase | 2 S-Adenosyl-L-methionine + Uroporphyrinogen III → 2 S-Adenosyl-L-homocysteine + Dihydrosirohydrochlorin + H+ | cytosol | 2.1.1.107 | WP_012465673.1 or WP_012465964.1 | -
Sirohydrochlorin dehydrogenase (NAD) | Dihydrosirohydrochlorin + NAD+ → H+ + NADH + Sirohydrochlorin | cytosol | 1.3.1.76 | WP_012465672.1 or WP_012465673.1 or WP_012465964.1 | -
Uroporphyrinogen decarboxylase (uroporphyrinogen III) | 4 H+ + Uroporphyrinogen III → 4 CO2 + Coproporphyrinogen III | cytosol | 4.1.1.37 | WP_012467229.1 | -
Oxygen Independent coproporphyrinogen-III oxidase | 2 S-Adenosyl-L-methionine + Coproporphyrinogen III → 2 CO2 + 2 5'-Deoxyadenosine + 2 L-Methionine + Protoporphyrinogen IX | cytosol | 1.3.99.22 | WP_012466853.1 | -
Protoporphyrinogen oxidase (aerobic) | 1.5 O2 + Protoporphyrinogen IX → 3 H2O + Protoporphyrin | cytosol | 1.3.3.4 | WP_012465842.1 or WP_012466609.1 | -
O-Phospho-4-hydroxy-L-threonine:2-oxoglutarate aminotransferase | L-Glutamate + 2-Oxo-3-hydroxy-4-phosphobutanoate ⇌ 2-Oxoglutarate + O-Phospho-4-hydroxy-L-threonine | cytosol | 2.6.1.52 | - | -
4-Hydroxy-L-threonine synthase | H2O + O-Phospho-4-hydroxy-L-threonine → 4-Hydroxy-L-threonine + Phosphate | cytosol | 4.2.3.1 | WP_012467222.1 | -
4-Hydroxy-L-threonine kinase | 4-Hydroxy-L-threonine + ATP → ADP + H+ + O-Phospho-4-hydroxy-L-threonine | cytosol | 2.7.1 | - | -
S-adenosylmethione:2-demthylmenaquinole methyltransferase (menaquinone 8) | 2-Demethylmenaquinol 8 + S-Adenosyl-L-methionine → S-Adenosyl-L-homocysteine + H+ + Menaquinol 8 | cytosol | 2.1.1.163 | WP_012466914.1 | -
4-amino-2-methyl-5-phosphomethylpyrimidine synthetase | 5-amino-1-(5-phospho-D-ribosyl)imidazole + H2O → 4-Amino-2-methyl-5-phosphomethylpyrimidine + 2 Formate + 4 H+ | cytosol | - | WP_012466584.1 | -
Phosphomethylpyrimidine kinase | 4-Amino-2-methyl-5-phosphomethylpyrimidine + ATP → 2-Methyl-4-amino-5-hydroxymethylpyrimidine diphosphate + ADP | cytosol | 2.7.4.7 | WP_012466343.1 or WP_012466344.1 | -
4-amino-2-methyl-5-phosphomethylpyrimidine synthetase | 5-amino-1-(5-phospho-D-ribosyl)imidazole + H2O + NAD+ → 4-Amino-2-methyl-5-phosphomethylpyrimidine + 2 Formate + 3 H+ + NADH | cytosol | - | WP_012466584.1 | -
Aspartate 1-decarboxylase | L-Aspartate + H+ → Beta-Alanine + CO2 | cytosol | 4.1.1.15 | WP_012465285.1 | -
Pantothenate synthase | Beta-Alanine + ATP + (R)-Pantoate → AMP + H+ + (R)-Pantothenate + Diphosphate | cytosol | 6.3.2.1 | WP_012465568.1 | -
Pantothenate kinase | ATP + (R)-Pantothenate → D-4'-Phosphopantothenate + ADP + H+ | cytosol | 2.7.1.33 | WP_012465899.1 | -
Phosphopantothenate-cysteine ligase | D-4'-Phosphopantothenate + CTP + L-Cysteine → N-((R)-4-Phosphopantothenoyl)-L-cysteine + CMP + H+ + Diphosphate | cytosol | 6.3.2.5 | WP_012465242.1 | -
Phosphopantothenoylcysteine decarboxylase | N-((R)-4-Phosphopantothenoyl)-L-cysteine + H+ → CO2 + Pantetheine 4'-phosphate | cytosol | 4.1.1.36 | WP_012465242.1 | -
Pantetheine-phosphate adenylyltransferase | ATP + H+ + Pantetheine 4'-phosphate → Dephospho-CoA + Diphosphate | cytosol | 2.7.7.3 | WP_012466131.1 | -
Dephospho-CoA kinase | ATP + Dephospho-CoA → ADP + CoA + H+ | cytosol | 2.7.1.24 | WP_012466046.1 | -
L-aspartate oxidase | L-Aspartate + O2 → H+ + Hydrogen peroxide + Iminoaspartate | cytosol | 1.4.3.16 | WP_012465498.1 | -
Quinolinate synthase | Dihydroxyacetone phosphate + Iminoaspartate → 2 H2O + Phosphate + Quinolinate | cytosol | 2.5.1.72 | WP_012465508.1 | -
Nicotinate-nucleotide diphosphorylase (carboxylating) | 2 H+ + 5-Phospho-alpha-D-ribose 1-diphosphate + Quinolinate → CO2 + Nicotinate D-ribonucleotide + Diphosphate | cytosol | 2.4.2.19 | WP_012465349.1 or WP_012467032.1 | -
Biotin synthase | S-Adenosyl-L-methionine + Dethiobiotin + Sulfur → Biotin + 5'-Deoxyadenosine + H+ + L-Methionine | cytosol | 2.8.1.6 | WP_012467316.1 | -
3,4-Dihydroxy-2-butanone-4-phosphate synthase | D-Ribulose 5-phosphate → 3,4-dihydroxy-2-butanone 4-phosphate + Formate + H+ | cytosol | 4.1.99.12 | WP_012465158.1 or WP_012466867.1 | -
Riboflavin synthase | 4-(1-D-Ribitylamino)-5-aminouracil + 3,4-dihydroxy-2-butanone 4-phosphate → 6,7-Dimethyl-8-(1-D-ribityl)lumazine + 2 H2O + Phosphate | cytosol | 2.5.1.78 | WP_012467224.1 or (WP_012465793.1 and WP_012467224.1) | -
Riboflavin synthase | 2 6,7-Dimethyl-8-(1-D-ribityl)lumazine → 4-(1-D-Ribitylamino)-5-aminouracil + Riboflavin | cytosol | 2.5.1.9 | WP_012465793.1 and WP_012467224.1 | -
Riboflavin kinase | ATP + Riboflavin → ADP + FMN + H+ | cytosol | 2.7.1.26 | WP_012465278.1 | -
FMN adenylyltransferase | ATP + FMN + H+ → FAD + Diphosphate | cytosol | 2.7.7.2 | WP_012465278.1 | -
FMN reductase | FMN + H+ + NADH → Reduced FMN + NAD+ | cytosol | 1.5.1.42 | WP_012466375.1 | -
Erythrose 4-phosphate dehydrogenase | D-Erythrose 4-phosphate + H2O + NAD+ ⇌ 4-Phospho-D-erythronate + 2 H+ + NADH | cytosol | 1.2.1.72 | WP_012466604.1 | -
Erythronate 4-phosphate (4per) dehydrogenase | 4-Phospho-D-erythronate + NAD+ ⇌ H+ + NADH + 2-Oxo-3-hydroxy-4-phosphobutanoate | cytosol | 1.1.1.290 | WP_012465922.1 | -
GDP diphosphokinase | ATP + GDP → AMP + H+ + Guanosine 3',5'-bis(diphosphate) | cytosol | 2.7.6.5 | WP_012465386.1 | -
Guanosine-3',5'-bis(diphosphate) 3'-diphosphatase | H2O + Guanosine 3',5'-bis(diphosphate) → GDP + Diphosphate | cytosol | 3.1.7.2 | WP_012467263.1 | -
GTP cyclohydrolase I | GTP + H2O → 2-Amino-4-hydroxy-6-(erythro-1,2,3-trihydroxypropyl)dihydropteridine triphosphate + Formate + H+ | cytosol | 3.5.4.16 | WP_041465664.1 or WP_041465858.1 | -
Dihydroneopterin triphosphate pyrophosphatase | 2-Amino-4-hydroxy-6-(erythro-1,2,3-trihydroxypropyl)dihydropteridine triphosphate + H2O → Dihydroneopterin monophosphate + H+ + Diphosphate | cytosol | 3.6.1.67 | WP_012465030.1 or WP_012465402.1 or WP_012465735.1 or WP_012466084.1 | -
Dihydroneopterin monophosphate dephosphorylase | Dihydroneopterin monophosphate + H2O → Dihydroneopterin + Phosphate | cytosol | 3.6.1.- | WP_012465030.1 or WP_012466160.1 | -
Dihydroneopterin aldolase reversible | Dihydroneopterin ⇌ 6-hydroxymethyl dihydropterin + Glycolaldehyde | cytosol | 4.1.2.25 | WP_012467033.1 or WP_012467362.1 | -
6-hydroxymethyl-dihydropterin pyrophosphokinase | 6-hydroxymethyl dihydropterin + ATP → 6-hydroxymethyl-dihydropterin pyrophosphate + AMP + H+ | cytosol | 2.7.6.3 | WP_012467034.1 | -
GTP cyclohydrolase II (25drapp) | GTP + 3 H2O → 2,5-Diamino-6-(ribosylamino)-4-(3H)-pyrimidinone 5'-phosphate + Formate + 2 H+ + Diphosphate | cytosol | 3.5.4.25 | WP_012466867.1 | -
Diaminohydroxyphosphoribosylaminopryrimidine deaminase (25drapp) | 2,5-Diamino-6-(ribosylamino)-4-(3H)-pyrimidinone 5'-phosphate + H+ + H2O → 5-Amino-6-(5'-phosphoribosylamino)uracil + Ammonium | cytosol | 3.5.4.26 | WP_012465788.1 | -
5-amino-6-(5-phosphoribosylamino)uracil reductase | 5-Amino-6-(5'-phosphoribosylamino)uracil + H+ + NADPH → 5-Amino-6-(5'-phosphoribitylamino)uracil + NADP+ | cytosol | 1.1.1.193 | WP_012465788.1 | -
Pyrimidine phosphatase | 5-Amino-6-(5'-phosphoribitylamino)uracil + H2O → 4-(1-D-Ribitylamino)-5-aminouracil + Phosphate | cytosol | 3.1.3.- | - | -
GTP diphosphokinase | ATP + GTP → AMP + Guanosine 3'-diphosphate 5'-triphosphate + H+ | cytosol | 2.7.6.5 | WP_012465386.1 | -
Guanosine 3'-diphosphate 5'-triphosphate 3'-diphosphatase | Guanosine 3'-diphosphate 5'-triphosphate + H2O → GTP + Diphosphate | cytosol | 3.1.7.2 | WP_012467263.1 | -
Hydroxymethylpyrimidine kinase (ATP) | 4-Amino-5-hydroxymethyl-2-methylpyrimidine + ATP → 4-Amino-2-methyl-5-phosphomethylpyrimidine + ADP + H+ | cytosol | 2.7.1.49 | WP_012466343.1 or WP_012466344.1 | -
Isochorismate synthase | Chorismate ⇌ Isochorismate | cytosol | 5.4.4.2 | WP_012466945.1 | -
Lipoyl(octanoyl) transferase | H+ + Octanoyl-ACP (n-C8:0ACP) → Acyl carrier protein + Octanoate (protein bound) | cytosol | - | - | -
3-methyl-2-oxobutanoate hydroxymethyltransferase | 3-Methyl-2-oxobutanoate + H2O + 5,10-Methylenetetrahydrofolate → 2-Dehydropantoate + 5,6,7,8-Tetrahydrofolate | cytosol | 2.1.2.11 | WP_012466452.1 | -
2-dehydropantoate 2-reductase | 2-Dehydropantoate + H+ + NADPH → NADP+ + (R)-Pantoate | cytosol | 1.1.1.169 | WP_012465700.1 | -
NAD diphosphatase | H2O + NAD+ → AMP + 2 H+ + NMN | cytosol | 3.6.1.9 | WP_012466917.1 | -
Nicotinamide-nucleotide adenylyltransferase | ATP + H+ + NMN → NAD+ + Diphosphate | cytosol | 2.7.7.18 | WP_012465735.1 or WP_012467368.1 | -
NAD kinase | ATP + NAD+ → ADP + H+ + NADP+ | cytosol | 2.7.1.23 | WP_012467295.1 | -
NAD synthase (nh3) | ATP + Deamino-NAD+ + Ammonium → AMP + H+ + NAD+ + Diphosphate | cytosol | 6.3.1.5 | WP_012466614.1 and WP_041465848.1 | -
O-succinylbenzoate-CoA synthase | 2-Succinyl-6-hydroxy-2,4-cyclohexadiene-1-carboxylate → H2O + O-Succinylbenzoate | cytosol | 4.2.1.113 | WP_012466949.1 | -
O-succinylbenzoate-CoA ligase | ATP + CoA + O-Succinylbenzoate → AMP + Diphosphate + O-Succinylbenzoyl-CoA | cytosol | 6.2.1.26 | WP_012466950.1 | -
1,4-dihydroxy-2-napthoyl-CoA synthase | H+ + O-Succinylbenzoyl-CoA → 1,4-dihydroxy-2-napthoyl-CoA + H2O | cytosol | - | WP_012466948.1 | -
1,4-dihydroxy-2-napthoyl-CoA thioesterase | 1,4-dihydroxy-2-napthoyl-CoA + H2O → CoA + 1,4-Dihydroxy-2-naphthoate + H+ | cytosol | - | - | -
Naphthoate synthase | O-Succinylbenzoyl-CoA → CoA + 1,4-Dihydroxy-2-naphthoate | cytosol | 4.1.3.36 | WP_012466948.1 | -
Tyrosine lyase | S-Adenosyl-L-methionine + NADPH + L-Tyrosine → P-Cresol + 5'-Deoxyadenosine + Dehydroglycine + H+ + L-Methionine + NADP+ | cytosol | 4.1.99.19 | WP_012465629.1 | -

Genes: WP_012467222.1, WP_012466893.1, WP_012467396.1, WP_041466021.1, WP_012466914.1, WP_012466584.1, WP_012465788.1, WP_012465285.1, WP_012465498.1, WP_012467316.1, WP_012466615.1, WP_012466853.1, WP_012465158.1, WP_012466867.1, WP_012465297.1, WP_012466886.1, WP_012466632.1, WP_012466948.1, WP_012467033.1, WP_012467362.1, WP_012465290.1, WP_012466049.1, WP_012465319.1, WP_012465323.1, WP_012465030.1, WP_012466160.1, WP_012465402.1, WP_012465735.1, WP_012466084.1, WP_012466046.1, WP_012465700.1, WP_012465072.1, WP_012466643.1, WP_012466604.1, WP_012465278.1, WP_012466375.1, WP_012467281.1, WP_012465386.1, WP_012467263.1, WP_012465852.1, WP_012465333.1, WP_012466504.1, WP_041465664.1, WP_041465858.1, WP_012465851.1, WP_012466343.1, WP_012466344.1, WP_012467034.1, WP_012467066.1, WP_012467067.1, WP_012466945.1, WP_012466157.1, WP_012466441.1, WP_012466452.1, WP_012466917.1, WP_012467295.1, WP_012466614.1, WP_041465848.1, WP_012467368.1, WP_012465349.1, WP_012467032.1, WP_012465568.1, WP_012466148.1, WP_012465514.1, WP_041465992.1, WP_012465922.1, WP_012465899.1, WP_012465840.1, WP_012465242.1, WP_012465842.1, WP_012466609.1, WP_012466131.1, WP_012465508.1, WP_012467224.1, WP_012465793.1, WP_012465672.1, WP_012465673.1, WP_012465964.1, WP_012466950.1, WP_012466949.1, WP_012465629.1, WP_012465234.1, WP_041465627.1, WP_012467229.1